Transport, Inner Membrane in Wheat blue dwarf phytoplasma
Subsystem of EMBL GEMs Wheat blue dwarf phytoplasma, a genome-scale metabolic model of Wheat blue dwarf phytoplasma. It holds 45 reactions and 7 genes.
The model file names no subsystems; reactions are grouped by the subsystem or pathway that their identifiers have in BiGG, VMH, KEGG or MetaCyc, so a group may be only a fragment of its pathway.

1. 1,2 diacylglycerol transport via flipping (periplasm to cytoplasm, n-C16:1)
   1,2-Diacyl-sn-glycerol (dihexadec-9-enoyl, n-C16:1) [periplasm] -> 1,2-Diacyl-sn-glycerol (dihexadec-9-enoyl, n-C16:1) [cytosol]

2. 1,2 diacylglycerol transport via flipping (periplasm to cytoplasm, n-C18:0)
   1,2-Diacyl-sn-glycerol (dioctadecanoyl, n-C18:0) [periplasm] -> 1,2-Diacyl-sn-glycerol (dioctadecanoyl, n-C18:0) [cytosol]

3. 2-Acyl-sn-glycero-3-phosphatidate (n-C12:0) transporter via facilitated diffusion (periplasm)
   2-dodecanoyl-sn-glycerol 3-phosphate [periplasm] -> 2-dodecanoyl-sn-glycerol 3-phosphate [cytosol]

4. 2-Acyl-sn-glycero-3-phosphatidate (n-C14:0) transporter via facilitated diffusion (periplasm)
   2-tetradecanoyl-sn-glycerol 3-phosphate [periplasm] -> 2-tetradecanoyl-sn-glycerol 3-phosphate [cytosol]

5. 2-Acyl-sn-glycero-3-phosphatidate (n-C16:0) transporter via facilitated diffusion (periplasm)
   2-hexadecanoyl-sn-glycerol 3-phosphate [periplasm] -> 2-hexadecanoyl-sn-glycerol 3-phosphate [cytosol]

6. 2-Acyl-sn-glycero-3-phosphatidate (n-C16:1) transporter via facilitated diffusion (periplasm)
   2-hexadec-9-enoyl-sn-glycerol 3-phosphate [periplasm] -> 2-hexadec-9-enoyl-sn-glycerol 3-phosphate [cytosol]

7. 2-Acyl-sn-glycero-3-phosphatidate (n-C18:0) transporter via facilitated diffusion (periplasm)
   2-octadecanoyl-sn-glycerol 3-phosphate [periplasm] -> 2-octadecanoyl-sn-glycerol 3-phosphate [cytosol]

8. 2-Acyl-sn-glycero-3-phosphatidate (n-C18:1) transporter via facilitated diffusion (periplasm)
   2-octadec-11-enoyl-sn-glycerol 3-phosphate [periplasm] -> 2-octadec-11-enoyl-sn-glycerol 3-phosphate [cytosol]

9. 2-Acyl-sn-glycero-3-phosphoethanolamine (n-C12:0) transporter via facilitated diffusion (periplasm)
   2-Acyl-sn-glycero-3-phosphoethanolamine (n-C12:0) [periplasm] -> 2-Acyl-sn-glycero-3-phosphoethanolamine (n-C12:0) [cytosol]

10. 2-Acyl-sn-glycero-3-phosphoethanolamine (n-C14:0) transporter via facilitated diffusion (periplasm)
   2-Acyl-sn-glycero-3-phosphoethanolamine (n-C14:0) [periplasm] -> 2-Acyl-sn-glycero-3-phosphoethanolamine (n-C14:0) [cytosol]

11. 2-Acyl-sn-glycero-3-phosphoethanolamine (n-C14:1) transporter via facilitated diffusion (periplasm)
   2-Acyl-sn-glycero-3-phosphoethanolamine (n-C14:1) [periplasm] -> 2-Acyl-sn-glycero-3-phosphoethanolamine (n-C14:1) [cytosol]

12. 2-Acyl-sn-glycero-3-phosphoethanolamine (n-C16:0) transporter via facilitated diffusion (periplasm)
   2-Acyl-sn-glycero-3-phosphoethanolamine (n-C16:0) [periplasm] -> 2-Acyl-sn-glycero-3-phosphoethanolamine (n-C16:0) [cytosol]

13. 2-Acyl-sn-glycero-3-phosphoethanolamine (n-C18:0) transporter via facilitated diffusion (periplasm)
   2-Acyl-sn-glycero-3-phosphoethanolamine (n-C18:0) [periplasm] -> 2-Acyl-sn-glycero-3-phosphoethanolamine (n-C18:0) [cytosol]

14. 2-Acyl-sn-glycero-3-phosphoethanolamine (n-C18:1) transporter via facilitated diffusion (periplasm)
   2-Acyl-sn-glycero-3-phosphoethanolamine (n-C18:1) [periplasm] -> 2-Acyl-sn-glycero-3-phosphoethanolamine (n-C18:1) [cytosol]

15. 2-Acyl-sn-glycero-3-phosphoglycerol (n-C12:0) transporter via facilitated diffusion (periplasm)
   2-Acyl-sn-glycero-3-phosphoglycerol (n-C12:0) [periplasm] -> 2-Acyl-sn-glycero-3-phosphoglycerol (n-C12:0) [cytosol]

16. 2-Acyl-sn-glycero-3-phosphoglycerol (n-C14:0) transporter via facilitated diffusion (periplasm)
   2-Acyl-sn-glycero-3-phosphoglycerol (n-C14:0) [periplasm] -> 2-Acyl-sn-glycero-3-phosphoglycerol (n-C14:0) [cytosol]

17. 2-Acyl-sn-glycero-3-phosphoglycerol (n-C14:1) transporter via facilitated diffusion (periplasm)
   2-Acyl-sn-glycero-3-phosphoglycerol (n-C14:1) [periplasm] -> 2-Acyl-sn-glycero-3-phosphoglycerol (n-C14:1) [cytosol]

18. 2-Acyl-sn-glycero-3-phosphoglycerol (n-C16:0) transporter via facilitated diffusion (periplasm)
   2-Acyl-sn-glycero-3-phosphoglycerol (n-C16:0) [periplasm] -> 2-Acyl-sn-glycero-3-phosphoglycerol (n-C16:0) [cytosol]

19. Iron (III) transport via ABC system (GTP) (periplasm)
   GTP [cytosol] + H2O [cytosol] + Fe3+ [periplasm] -> Fe3+ [cytosol] + GDP [cytosol] + H+ [cytosol] + Phosphate [cytosol]
   Genes: WP_029783874.1

20. Glycerol transport via channel (periplasm)
   Glycerol [cytosol] <-> Glycerol [periplasm]
   Genes: none (spontaneous)

21. H2O transport via diffusion (periplasm)
   H2O [periplasm] <-> H2O [cytosol]
   Genes: none (spontaneous)

22. Phosphatidate transport via ABC system (n-C12:0, periplasm)
   ATP [cytosol] + H2O [cytosol] + 1,2-didodecanoyl-sn-glycerol 3-phosphate [cytosol] -> ADP [cytosol] + H+ [cytosol] + Phosphate [cytosol] + 1,2-didodecanoyl-sn-glycerol 3-phosphate [periplasm]
   Genes: WP_024563369.1 or WP_024563370.1

23. Phosphatidylethanolamine transport via ABC system (n-C12:0, periplasm)
   ATP [cytosol] + H2O [cytosol] + Phosphatidylethanolamine (didodecanoyl, n-C12:0) [cytosol] -> ADP [cytosol] + H+ [cytosol] + Phosphate [cytosol] + Phosphatidylethanolamine (didodecanoyl, n-C12:0) [periplasm]
   Genes: WP_024563369.1 or WP_024563370.1

24. Phosphatidylethanolamine transport via ABC system (n-C14:0, periplasm)
   ATP [cytosol] + H2O [cytosol] + Phosphatidylethanolamine (ditetradecanoyl, n-C14:0) [cytosol] -> ADP [cytosol] + H+ [cytosol] + Phosphate [cytosol] + Phosphatidylethanolamine (ditetradecanoyl, n-C14:0) [periplasm]
   Genes: WP_024563369.1 or WP_024563370.1

25. Phosphatidylethanolamine transport via ABC system (n-C14:1, periplasm)
   ATP [cytosol] + H2O [cytosol] + Phosphatidylethanolamine (ditetradec-7-enoyl, n-C14:1) [cytosol] -> ADP [cytosol] + H+ [cytosol] + Phosphate [cytosol] + Phosphatidylethanolamine (ditetradec-7-enoyl, n-C14:1) [periplasm]
   Genes: WP_024563369.1 or WP_024563370.1

26. Phosphatidylethanolamine transport via ABC system (n-C16:0, periplasm)
   ATP [cytosol] + H2O [cytosol] + Phosphatidylethanolamine (dihexadecanoyl, n-C16:0) [cytosol] -> ADP [cytosol] + H+ [cytosol] + Phosphate [cytosol] + Phosphatidylethanolamine (dihexadecanoyl, n-C16:0) [periplasm]
   Genes: WP_024563369.1 or WP_024563370.1

27. Phosphatidylethanolamine transport via ABC system (n-C18:0, periplasm)
   ATP [cytosol] + H2O [cytosol] + Phosphatidylethanolamine (dioctadecanoyl, n-C18:0) [cytosol] -> ADP [cytosol] + H+ [cytosol] + Phosphate [cytosol] + Phosphatidylethanolamine (dioctadecanoyl, n-C18:0) [periplasm]
   Genes: WP_024563369.1 or WP_024563370.1

28. Phosphatidylethanolamine transport via ABC system (n-C18:1, periplasm)
   ATP [cytosol] + H2O [cytosol] + Phosphatidylethanolamine (dioctadec-11-enoyl, n-C18:1) [cytosol] -> ADP [cytosol] + H+ [cytosol] + Phosphate [cytosol] + Phosphatidylethanolamine (dioctadec-11-enoyl, n-C18:1) [periplasm]
   Genes: WP_024563369.1 or WP_024563370.1

29. Phosphatidylglycerol transport via ABC system (n-C12:0, periplasm)
   ATP [cytosol] + H2O [cytosol] + Phosphatidylglycerol (didodecanoyl, n-C12:0) [cytosol] -> ADP [cytosol] + H+ [cytosol] + Phosphate [cytosol] + Phosphatidylglycerol (didodecanoyl, n-C12:0) [periplasm]
   Genes: WP_024563369.1 or WP_024563370.1

30. Phosphatidylglycerol transport via ABC system (n-C14:0, periplasm)
   ATP [cytosol] + H2O [cytosol] + Phosphatidylglycerol (ditetradecanoyl, n-C14:0) [cytosol] -> ADP [cytosol] + H+ [cytosol] + Phosphate [cytosol] + Phosphatidylglycerol (ditetradecanoyl, n-C14:0) [periplasm]
   Genes: WP_024563369.1 or WP_024563370.1

31. Phosphatidylglycerol transport via ABC system (n-C14:1, periplasm)
   ATP [cytosol] + H2O [cytosol] + Phosphatidylglycerol (ditetradec-7-enoyl, n-C14:1) [cytosol] -> ADP [cytosol] + H+ [cytosol] + Phosphate [cytosol] + Phosphatidylglycerol (ditetradec-7-enoyl, n-C14:1) [periplasm]
   Genes: WP_024563369.1 or WP_024563370.1

32. Phosphatidylglycerol transport via ABC system (n-C16:0, periplasm)
   ATP [cytosol] + H2O [cytosol] + Phosphatidylglycerol (dihexadecanoyl, n-C16:0) [cytosol] -> ADP [cytosol] + H+ [cytosol] + Phosphate [cytosol] + Phosphatidylglycerol (dihexadecanoyl, n-C16:0) [periplasm]
   Genes: WP_024563369.1 or WP_024563370.1

33. Phosphatidylglycerol transport via ABC system (n-C16:1, periplasm)
   ATP [cytosol] + H2O [cytosol] + Phosphatidylglycerol (dihexadec-9-enoyl, n-C16:1) [cytosol] -> ADP [cytosol] + H+ [cytosol] + Phosphate [cytosol] + Phosphatidylglycerol (dihexadec-9-enoyl, n-C16:1) [periplasm]
   Genes: WP_024563369.1 or WP_024563370.1

34. Phosphatidylglycerol transport via ABC system (n-C18:0, periplasm)
   ATP [cytosol] + H2O [cytosol] + Phosphatidylglycerol (dioctadecanoyl, n-C18:0) [cytosol] -> ADP [cytosol] + H+ [cytosol] + Phosphate [cytosol] + Phosphatidylglycerol (dioctadecanoyl, n-C18:0) [periplasm]
   Genes: WP_024563369.1 or WP_024563370.1

35. Phosphatidylglycerol transport via ABC system (n-C18:1, periplasm)
   ATP [cytosol] + H2O [cytosol] + Phosphatidylglycerol (dioctadec-11-enoyl, n-C18:1) [cytosol] -> ADP [cytosol] + H+ [cytosol] + Phosphate [cytosol] + Phosphatidylglycerol (dioctadec-11-enoyl, n-C18:1) [periplasm]
   Genes: WP_024563369.1 or WP_024563370.1

36. Phosphatidylglycerophosphate transport via ABC system (n-C12:0, periplasm)
   ATP [cytosol] + H2O [cytosol] + Phosphatidylglycerophosphate (didodecanoyl, n-C12:0) [cytosol] -> ADP [cytosol] + H+ [cytosol] + Phosphate [cytosol] + Phosphatidylglycerophosphate (didodecanoyl, n-C12:0) [periplasm]
   Genes: WP_024563369.1 or WP_024563370.1

37. Phosphatidylglycerophosphate transport via ABC system (n-C14:0, periplasm)
   ATP [cytosol] + H2O [cytosol] + Phosphatidylglycerophosphate (ditetradecanoyl, n-C14:0) [cytosol] -> ADP [cytosol] + H+ [cytosol] + Phosphate [cytosol] + Phosphatidylglycerophosphate (ditetradecanoyl, n-C14:0) [periplasm]
   Genes: WP_024563369.1 or WP_024563370.1

38. Phosphatidylglycerophosphate transport via ABC system (n-C16:0, periplasm)
   ATP [cytosol] + H2O [cytosol] + Phosphatidylglycerophosphate (dihexadecanoyl, n-C16:0) [cytosol] -> ADP [cytosol] + H+ [cytosol] + Phosphate [cytosol] + Phosphatidylglycerophosphate (dihexadecanoyl, n-C16:0) [periplasm]
   Genes: WP_024563369.1 or WP_024563370.1

39. Phosphatidylglycerophosphate transport via ABC system (n-C16:1, periplasm)
   ATP [cytosol] + H2O [cytosol] + Phosphatidylglycerophosphate (dihexadec-9-enoyl, n-C16:1) [cytosol] -> ADP [cytosol] + H+ [cytosol] + Phosphate [cytosol] + Phosphatidylglycerophosphate (dihexadec-9-enoyl, n-C16:1) [periplasm]
   Genes: WP_024563369.1 or WP_024563370.1

40. Phosphatidylglycerophosphate transport via ABC system (n-C18:0, periplasm)
   ATP [cytosol] + H2O [cytosol] + Phosphatidylglycerophosphate (dioctadecanoyl, n-C18:0) [cytosol] -> ADP [cytosol] + H+ [cytosol] + Phosphate [cytosol] + Phosphatidylglycerophosphate (dioctadecanoyl, n-C18:0) [periplasm]
   Genes: WP_024563369.1 or WP_024563370.1

41. Phosphatidylglycerophosphate transport via ABC system (n-C18:1, periplasm)
   ATP [cytosol] + H2O [cytosol] + Phosphatidylglycerophosphate (dioctadec-11-enoyl, n-C18:1) [cytosol] -> ADP [cytosol] + H+ [cytosol] + Phosphate [cytosol] + Phosphatidylglycerophosphate (dioctadec-11-enoyl, n-C18:1) [periplasm]
   Genes: WP_024563369.1 or WP_024563370.1

42. L-Prolinylglycine (Pro-Gly) transport via ABC system (periplasm)
   ATP [cytosol] + H2O [cytosol] + L-Prolinylglycine [periplasm] -> ADP [cytosol] + H+ [cytosol] + Phosphate [cytosol] + L-Prolinylglycine [cytosol]

43. Pyridoxamine import
   Pyridoxamine [periplasm] -> Pyridoxamine [cytosol]

44. Glutathione export via ABC system (cytoplasm to periplasm)
   ATP [cytosol] + Reduced glutathione [cytosol] + H2O [cytosol] -> ADP [cytosol] + H+ [cytosol] + Phosphate [cytosol] + Reduced glutathione [periplasm]
   Genes: WP_024563369.1

45. Reduced glutathione via ABC system (periplasm)
   ATP [cytosol] + H2O [cytosol] + Reduced glutathione [periplasm] -> ADP [cytosol] + Reduced glutathione [cytosol] + H+ [cytosol] + Phosphate [cytosol]
   Genes: WP_024563698.1 and WP_024563699.1 and WP_024563700.1 and WP_051345702.1